UDP-N-acetyl-alpha-D-glucosamine biosynthesis in Thamnocephalis sphaerospora

Class: Nucleotide-sugar biosynthesis. Proteins placed by automatic annotation (unreviewed entries).

Sub-pathway: N-acetyl-alpha-D-glucosamine 1-phosphate from alpha-D-glucosamine 6-phosphate (route I)
Step 1 of 2: glucosamine-phosphate N-acetyltransferase (EC 2.3.1.4). Genes: THASP1DRAFT_20605 (A0A4P9XGW4), THASP1DRAFT_5812 (A0A4V1IX32)
  D-glucosamine 6-phosphate + acetyl-CoA = N-acetyl-D-glucosamine 6-phosphate + CoA + H(+) [RHEA:10292]
Step 2 of 2: phosphoacetylglucosamine mutase (EC 5.4.2.3). Genes: THASP1DRAFT_33908 (A0A4V1IXI2)
  N-acetyl-alpha-D-glucosamine 1-phosphate = N-acetyl-D-glucosamine 6-phosphate [RHEA:23804]

Sub-pathway: alpha-D-glucosamine 6-phosphate from D-fructose 6-phosphate
Step 1 of 1: glutamine--fructose-6-phosphate transaminase (isomerizing) (EC 2.6.1.16). Genes: THASP1DRAFT_31929 (A0A4P9XLL9)
  D-fructose 6-phosphate + L-glutamine = D-glucosamine 6-phosphate + L-glutamate [RHEA:13237]

Not placed at a step:
Other members. Genes: THASP1DRAFT_16045 (A0A4V1IWN3)
